Organism: Medicago truncatula

Inferred computationally, by protein orthology, from the curated rice pathway; names of forms and residue numbers follow that pathway's proteins.

Steps (the source gives no order; links and order are inferred where one step's product is used by another):

Step 1: glycolate+O2 -> glyoxylate+H2O2
glycolate => glyoxylate
Location: peroxisomal matrix
Enzyme or catalyst: LOC25487060, (S)-2-hydroxy-acid oxidase activity (EC 1.1.3.15)
Next: step 4, step 2

Step 2: serine+glyoxylate -> glycine+hydroxypyruvate
L-Ser + glyoxylate => hydroxypyruvate + Gly
Location: peroxisomal matrix
Enzyme or catalyst: LOC11440516, L-serine:glyoxylate transaminase activity (EC 2.6.1.45)
Where:
  L-Ser = L-serine
  hydroxypyruvate = 3-hydroxypyruvic acid
  Gly = glycine
Next: step 3

Step 3: hydroxypyruvate+NADH -> glycerate+NAD+
hydroxypyruvate + NADH => glycerate + NAD+
Location: peroxisomal matrix
Enzyme or catalyst: LOC25485608, hydroxypyruvate reductase (NADH) activity (EC 1.1.1.29)
Where:
  glycerate = D-glyceric acid

Step 4: glyoxylate+glutamate -> glycine+alpha-ketoglutarate
L-Glu + glyoxylate => Gly + 2OG
Location: peroxisomal matrix
Enzyme or catalyst: LOC11409437, glycine:2-oxoglutarate transaminase activity (EC 2.6.1.4)
Where:
  L-Glu = L-glutamic acid
  2OG = 2-oxoglutarate(2-)

Step 5: D-ribulose-1,5-bisphosphate+O2 -> 2-phosphoglycolate+3-phosphoglycerate
D-ribulose-1,5-bisphosphate + O2 => 2-phosphoglycolate + 3PG
Location: chloroplast
Enzyme or catalyst: RuBisCO, ribulose-bisphosphate carboxylase activity (EC 4.1.1.39)
Where:
  D-ribulose-1,5-bisphosphate = D-ribose 1,5-bisphosphate
  2-phosphoglycolate = 2-phosphoglycolic acid
  3PG = 3-phosphonato-D-glycerate(3-)
  RuBisCO = complex of rbcS, Homologues of rbcL
  rbcS = any of Homologues of rbcS, LOC11446762
  Homologues of rbcS = any of LOC25497424, LOC25497425, gene34728, gene34727, LOC25497422, LOC112416064, LOC25497418
  Homologues of rbcL = any of LOC120576791, rbcL, LOC120580927
Next: step 6

Step 6: 2-phosphoglycolate+H2O -> glycolate+phosphate
2-phosphoglycolate + H2O => glycolate + phosphate
Location: chloroplast
Enzyme or catalyst: LOC11410757, phosphoglycolate phosphatase activity (EC 3.1.3.18)
Where:
  glycolate = glycolic acid

Step 7: glycine+5,10-CH2-THF -> serine+THF
Gly + 5,10-methylene-THF => L-Ser + THF
Location: mitochondrial matrix
Where:
  5,10-methylene-THF = (6R)-5,10-methylenetetrahydrofolate(2-)
  THF = (6S)-5,6,7,8-tetrahydrofolate(2-)
Next: step 8

Step 8: glycine+NAD+THF -> 5,10-ch2-THF+CO2+NH3+NADH
Gly + NAD+ + THF => 5,10-methylene-THF + CO2 + NADH + NH3
Location: mitochondrial matrix
Enzyme or catalyst: GDC, glycine dehydrogenase (decarboxylating) activity (EC 1.4.4.2)
Where:
  GDC = complex of GDC-H, LOC25494137, LOC11415278, LOC11437303
  GDC-H = any of LOC11443425, LOC11433975
Next: step 7

Step 9: glycerate+ATP -> 3-phosphoglycerate+ADP
glycerate + ATP => ADP + 3PG
Location: chloroplast

Members (21): LOC112416064, LOC11409437, LOC11410757, LOC11415278, LOC11433975, LOC11437303, LOC11440516, LOC11443425, LOC11446762, LOC120576791, LOC120580927, LOC25485608, LOC25487060, LOC25494137, LOC25497418, LOC25497422, LOC25497424, LOC25497425, gene34727, gene34728, rbcL

These steps make up the pathway: Photorespiration
Plant Reactome R-MTR-1119312; GO: photorespiration (GO:0009853)

Part of: Metabolism and regulation